A KEGG organism pathway
Organism: Devosia sp. H5989 (Prokaryotes > Bacteria > Alphaproteobacteria > Devosia)
Derived from the reference map by orthology, which does not show that the pathway is active here.

## Reactions
* (5S,6S)-6-Amino-5-hydroxycyclohexa-1,3-diene-1-carboxylate <=> (1R,6S)-6-Amino-5-oxocyclohex-2-ene-1-carboxylate (R09707, EC 5.3.3.17). Catalysed by trans-2,3-dihydro-3-hydroxyanthranilate isomerase: like (XM25_10725).
* Chorismate => Anthranilate. Chorismate + L-Glutamine <=> Anthranilate + Pyruvate + L-Glutamate (R00986, EC 4.1.3.27). Catalysed by anthranilate synthase component I: XM25_06090; anthranilate synthase component II: XM25_06085.

## Compounds on the reference map, across all species
Anthranilate; Chorismate; Pyocyanine; Octanoyl-CoA; Anthraniloyl-CoA; 2-Heptyl-3-hydroxy-quinolone; Phenazine-1,6-dicarboxylic acid; 2-Amino-2-deoxyisochorismate; (5S,6S)-6-Amino-5-hydroxycyclohexa-1,3-diene-1-carboxylate; (1R,6S)-6-Amino-5-oxocyclohex-2-ene-1-carboxylate; 2-Heptyl-4(1H)-quinolone; 5,10-Dihydrophenazine-1-carboxylate; 9-(Dimethylallyl)-5,10-dihydrophenazine-1-carboxylate; 5-Methylphenazine-1-carboxylate; (1R,6R)-1,4,5,5a,6,9-Hexahydrophenazine-1,6-dicarboxylate; (1R,10aS)-1,4,10,10a-Tetrahydrophenazine-1,6-dicarboxylate; (5aS)-5,5a-Dihydrophenazine-1,6-dicarboxylate; (1R,10aS)-1,4,10,10a-Tetrahydrophenazine-1-carboxylate; (10aS)-10,10a-Dihydrophenazine-1-carboxylate; (1R)-1,4,5,10-Tetrahydrophenazine-1-carboxylate; Phenazine-1-carboxylate; (2-Aminobenzoyl)acetyl-CoA; (2-Aminobenzoyl)acetate; (1R,5aS,6R)-4a-Hydroxy-1,4,4a,5,5a,6,9,10a-octahydrophenazine-1,6-dicarboxylate; 5,10-Dihydrophenazine-1,6-dicarboxylate; 5,10-Dihydrophenazine; Phenazine; 1-Hydroxyphenazine; S-Anthraniloyl-L-cysteinyl-protein; S-Octanoyl-L-cysteinyl-protein; 1-(2-Aminophenyl)decane-1,3-dione

This pathway is Phenazine biosynthesis - Devosia sp. H5989.
KEGG pathway deq00405
Class: Metabolism > Biosynthesis of other secondary metabolites

## Related pathways
* Phenylalanine, tyrosine and tryptophan biosynthesis
